Valine, leucine and isoleucine biosynthesis - Aminobacterium colombiense
KEGG pathway aco00290
Organism: Aminobacterium colombiense (Prokaryotes > Bacteria > Synergistota > Aminobacterium)
The steps and any description are KEGG's general ones. This genome's genes are matched to them by orthology.
Class: Metabolism > Amino acid metabolism

[Leucine biosynthesis, 2-oxoisovalerate => 2-oxoisocaproate (module M00432, complete in this genome)]
1) 3-Methyl-2-oxobutanoic acid + Acetyl-CoA => alpha-Isopropylmalate. alpha-Isopropylmalate + CoA <=> Acetyl-CoA + 3-Methyl-2-oxobutanoic acid + H2O (R01213, EC 2.3.3.13). Catalysed by 2-isopropylmalate synthase: Amico_0101.
2) alpha-Isopropylmalate <=> (2R,3S)-3-Isopropylmalate. alpha-Isopropylmalate <=> 2-Isopropylmaleate + H2O (R03968, EC 4.2.1.33). Catalysed by 3-isopropylmalate/(R)-2-methylmalate dehydratase large subunit: Amico_0100, Amico_1704; 3-isopropylmalate/(R)-2-methylmalate dehydratase small subunit: Amico_0099, Amico_1703. Then: (2R,3S)-3-Isopropylmalate <=> 2-Isopropylmaleate + H2O (R04001, EC 4.2.1.33). Catalysed by 3-isopropylmalate/(R)-2-methylmalate dehydratase large subunit: Amico_0100, Amico_1704; 3-isopropylmalate/(R)-2-methylmalate dehydratase small subunit: Amico_0099, Amico_1703.
3) (2R,3S)-3-Isopropylmalate => 4-Methyl-2-oxopentanoate. (2R,3S)-3-Isopropylmalate + NAD+ <=> (2S)-2-Isopropyl-3-oxosuccinate + NADH + H+ (R04426, EC 1.1.1.85). Catalysed by 3-isopropylmalate dehydrogenase: Amico_0098. Then: 4-Methyl-2-oxopentanoate + CO2 <=> (2S)-2-Isopropyl-3-oxosuccinate (R01652). Non-enzymatic.

[Isoleucine biosynthesis, pyruvate => 2-oxobutanoate (module M00535, partly present)]
1) Pyruvate => (R)-2-Methylmalate. Reaction R07399. No gene is listed for this step.
2) (R)-2-Methylmalate => 2-Methylmaleate. (R)-2-Methylmalate <=> 2-Methylmaleate + H2O (R03896, EC 4.2.1.35). Catalysed by 3-isopropylmalate/(R)-2-methylmalate dehydratase large subunit: Amico_0100, Amico_1704; 3-isopropylmalate/(R)-2-methylmalate dehydratase small subunit: Amico_0099, Amico_1703.
3) 2-Methylmaleate => D-erythro-3-Methylmalate. 2-Methylmaleate + H2O <=> D-erythro-3-Methylmalate (R03898, EC 4.2.1.35). Catalysed by 3-isopropylmalate/(R)-2-methylmalate dehydratase large subunit: Amico_0100, Amico_1704; 3-isopropylmalate/(R)-2-methylmalate dehydratase small subunit: Amico_0099, Amico_1703.
4) D-erythro-3-Methylmalate => 2-Oxobutanoate. 2-Oxobutanoate + CO2 + NADH + H+ <=> D-erythro-3-Methylmalate + NAD+ (R00994, EC 1.1.1.85). Catalysed by 3-isopropylmalate dehydrogenase: Amico_0098.

[Further reactions]
3-Methyl-2-oxobutanoic acid => L-Valine. L-Valine + 2-Oxoglutarate <=> 3-Methyl-2-oxobutanoic acid + L-Glutamate (R01214, EC 2.6.1.42). Catalysed by branched-chain amino acid aminotransferase: Amico_1844.
(S)-3-Methyl-2-oxopentanoic acid => L-Isoleucine. L-Isoleucine + 2-Oxoglutarate <=> (S)-3-Methyl-2-oxopentanoic acid + L-Glutamate (R02199, EC 2.6.1.42). Catalysed by branched-chain amino acid aminotransferase: Amico_1844.
L-Leucine <=> 4-Methyl-2-oxopentanoate. L-Leucine + 2-Oxoglutarate <=> 4-Methyl-2-oxopentanoate + L-Glutamate (R01090, EC 2.6.1.42). Catalysed by branched-chain amino acid aminotransferase: Amico_1844.

[Modules complete in this genome]
Leucine biosynthesis, 2-oxoisovalerate => 2-oxoisocaproate (M00432)
